Fatty acid biosynthesis in Simplicispira metamorpha

Class: Lipid metabolism. Proteins placed by automatic annotation (unreviewed entries).

Member: enoyl-[acyl-carrier-protein] reductase (NADH) (EC 1.3.1.9). Genes: EV674_11121 (A0A4R2N9K6), EV674_10110 (A0A4R2NGL3)
  a 2,3-saturated acyl-[ACP] + NAD(+) = a (2E)-enoyl-[ACP] + NADH + H(+) [RHEA:10240]
Member: beta-ketoacyl-[acyl-carrier-protein] synthase III (EC 2.3.1.180). Genes: fabH (EV674_11077, A0A4R2NAM5)
  malonyl-[ACP] + acetyl-CoA + H(+) = 3-oxobutanoyl-[ACP] + CO2 + CoA [RHEA:12080]
Member: 3-hydroxyacyl-[acyl-carrier-protein] dehydratase (EC 4.2.1.59). Genes: EV674_12333 (A0A4R2N4Y9)
  a (3R)-hydroxyacyl-[ACP] = a (2E)-enoyl-[ACP] + H2O [RHEA:13097]
Member: 3-oxoacyl-[acyl-carrier-protein] reductase (EC 1.1.1.100). Genes: EV674_11079 (A0A4R2NAF8)
  a (3R)-hydroxyacyl-[ACP] + NADP(+) = a 3-oxoacyl-[ACP] + NADPH + H(+) [RHEA:17397]
Member: beta-ketoacyl-[acyl-carrier-protein] synthase I (EC 2.3.1.41); beta-ketoacyl-[acyl-carrier-protein] synthase II (EC 2.3.1.179). Genes: EV674_11081 (A0A4V2SK37)
  a fatty acyl-[ACP] + malonyl-[ACP] + H(+) = a 3-oxoacyl-[ACP] + holo-[ACP] + CO2 [RHEA:22836]
  (9Z)-hexadecenoyl-[ACP] + malonyl-[ACP] + H(+) = 3-oxo-(11Z)-octadecenoyl-[ACP] + holo-[ACP] + CO2 [RHEA:55040]
Other members. Genes: EV674_11266 (A0A4R2N946), acpP (EV674_11080, A0A4R2NAJ2)
